Terpenoid biosynthesis in Monilinia fructicola

Class: Secondary metabolite biosynthesis. Proteins placed by automatic annotation (unreviewed entries).

Member: 4-hydroxybenzoate polyprenyltransferase (EC 2.5.1.39). Genes: EYC84_010913 (A0A5M9J6P0)
  an all-trans-polyprenyl diphosphate + 4-hydroxybenzoate = a 4-hydroxy-3-(all-trans-polyprenyl)benzoate + diphosphate [RHEA:44504]
